Organism: Chelatococcus caeni. Proteins placed by automatic annotation (unreviewed entries).

Sub-pathway: iminoaspartate from L-aspartate (dehydrogenase route)
Step 1 of 1: aspartate dehydrogenase (EC 1.4.1.21). Genes: nadX (GGR16_003690, A0A840C1F7)
  L-aspartate + NADP(+) + H2O = oxaloacetate + NH4(+) + NADPH + H(+) [RHEA:11784]
  L-aspartate + NAD(+) + H2O = oxaloacetate + NH4(+) + NADH + H(+) [RHEA:11788]

Sub-pathway: iminoaspartate from L-aspartate (oxidase route)
Step 1 of 1: L-aspartate oxidase (EC 1.4.3.16). Genes: GGR16_000330 (A0A840BRH8)
  L-aspartate + O2 = iminosuccinate + H2O2 [RHEA:25876]

Sub-pathway: nicotinate D-ribonucleotide from nicotinate
Step 1 of 1: nicotinate phosphoribosyltransferase (EC 6.3.4.21). Genes: pncB (GGR16_002015, A0A840C203)
  5-phospho-alpha-D-ribose 1-diphosphate + nicotinate + ATP + H2O = nicotinate beta-D-ribonucleotide + ADP + phosphate + diphosphate [RHEA:36163]

Sub-pathway: quinolinate from L-kynurenine
Step 3 of 3: 3-hydroxyanthranilate 3,4-dioxygenase (EC 1.13.11.6). Genes: nbaC (GGR16_003683, A0A840C6W3)
  3-hydroxyanthranilate + O2 = (2Z,4Z)-2-amino-3-carboxymuconate 6-semialdehyde [RHEA:17953]

Sub-pathway: quinolinate from iminoaspartate
Step 1 of 1: quinolinate synthase (EC 2.5.1.72). Genes: nadA (GGR16_000331, A0A840BPV9)
  iminosuccinate + dihydroxyacetone phosphate = quinolinate + phosphate + 2 H2O + H(+) [RHEA:25888]

Sub-pathway: nicotinate D-ribonucleotide from quinolinate
Step 1 of 1: nicotinate-nucleotide diphosphorylase (carboxylating) (EC 2.4.2.19). Genes: GGR16_000329 (A0A840BRV9)
  nicotinate beta-D-ribonucleotide + CO2 + diphosphate = quinolinate + 5-phospho-alpha-D-ribose 1-diphosphate + 2 H(+) [RHEA:12733]

Sub-pathway: deamido-NAD(+) from nicotinate D-ribonucleotide
Step 1 of 1: nicotinate-nucleotide adenylyltransferase (EC 2.7.7.18). Genes: nadD (GGR16_005104, A0A840C7N5)
  nicotinate beta-D-ribonucleotide + ATP + H(+) = deamido-NAD(+) + diphosphate [RHEA:22860]

Sub-pathway: NAD(+) from deamido-NAD(+) (L-Gln route)
Step 1 of 1: NAD(+) synthase (glutamine-hydrolyzing) (EC 6.3.5.1). Genes: nadE (GGR16_000563, A0A840BZ76)
  deamido-NAD(+) + L-glutamine + ATP + H2O = L-glutamate + AMP + diphosphate + NAD(+) + H(+) [RHEA:24384]

Not placed at a step:
Other members. Genes: GGR16_001139 (A0A840BU85)

Pathway: NAD(+) biosynthesis (cofactor biosynthesis) in Chelatococcus caeni.
